EMBL GEMs Geodermatophilus siccatus DSM 45419: Membrane Lipid Metabolism
Organism: Geodermatophilus siccatus DSM 45419
51 reactions and 30 genes.
The model file names no subsystems; reactions are grouped by the subsystem or pathway that their identifiers have in BiGG, VMH, KEGG or MetaCyc, so a group may be only a fragment of its pathway.

1. Acyl-CoA dehydrogenase (butanoyl-CoA) (ACOAD1f), EC 1.3.99.3
   Butanoyl-CoA + FAD ⇌ Crotonoyl-CoA + FADH2  (cytosol)
   Genes: WP_091215617.1 or WP_091215852.1 or WP_091217418.1 or WP_091221139.1 or WP_091222436.1 or WP_091224467.1

2. 3-hydroxyacyl-CoA dehydratase (3-hydroxybutanoyl-CoA) (ECOAH1), EC 4.2.1.55
   (S)-3-Hydroxybutanoyl-CoA ⇌ Crotonoyl-CoA + H2O  (cytosol)
   Genes: WP_091212602.1 or WP_091215620.1 or WP_091215727.1 or WP_091216922.1 or WP_091217193.1

3. Acyl-CoA dehydrogenase (hexanoyl-CoA) (ACOAD2f), EC 1.3.99.3
   FAD + Hexanoyl-CoA (n-C6:0CoA) ⇌ FADH2 + Trans-Hex-2-enoyl-CoA  (cytosol)
   Genes: WP_091215617.1 or WP_091215852.1 or WP_091217418.1 or WP_091221139.1 or WP_091222436.1 or WP_091224467.1

4. 3-hydroxyacyl-CoA dehydratase (3-hydroxyhexanoyl-CoA) (ECOAH2), EC 4.2.1.74
   (S)-3-Hydroxyhexanoyl-CoA ⇌ H2O + Trans-Hex-2-enoyl-CoA  (cytosol)
   Genes: WP_091212602.1 or WP_091215620.1 or WP_091215727.1 or WP_091216643.1 or WP_091216922.1 or WP_091217193.1

5. Acyl-CoA dehydrogenase (octanoyl-CoA) (ACOAD3f), EC 1.3.99.3
   FAD + Octanoyl-CoA (n-C8:0CoA) ⇌ FADH2 + Trans-Oct-2-enoyl-CoA  (cytosol)
   Genes: WP_091215617.1 or WP_091215852.1 or WP_091217418.1 or WP_091221139.1 or WP_091224467.1

6. 3-hydroxyacyl-CoA dehydratase (3-hydroxyoctanoyl-CoA) (ECOAH3), EC 4.2.1.74
   (S)-3-Hydroxyoctanoyl-CoA ⇌ H2O + Trans-Oct-2-enoyl-CoA  (cytosol)
   Genes: WP_091212602.1 or WP_091215620.1 or WP_091215727.1 or WP_091216643.1 or WP_091216922.1 or WP_091217193.1

7. Acyl-CoA dehydrogenase (dodecanoyl-CoA) (ACOAD5f), EC 1.3.99.3
   Dodecanoyl-CoA (n-C12:0CoA) + FAD → Trans-Dodec-2-enoyl-CoA + FADH2  (cytosol)
   Genes: WP_091215617.1 or WP_091215852.1 or WP_091217418.1 or WP_091221139.1 or WP_091224467.1

8. 3-hydroxyacyl-CoA dehydratase (3-hydroxydodecanoyl-CoA) (ECOAH5), EC 4.2.1.74
   (S)-3-Hydroxydodecanoyl-CoA ⇌ Trans-Dodec-2-enoyl-CoA + H2O  (cytosol)
   Genes: WP_091212602.1 or WP_091215620.1 or WP_091215727.1 or WP_091216922.1 or WP_091217193.1

9. Acyl-CoA dehydrogenase (tetradecanoyl-CoA) (ACOAD6f), EC 1.3.99.3
   FAD + Tetradecanoyl-CoA (n-C14:0CoA) ⇌ FADH2 + Trans-Tetradec-2-enoyl-CoA  (cytosol)
   Genes: WP_091215617.1 or WP_091215852.1 or WP_091217418.1 or WP_091221139.1 or WP_091224467.1

10. 3-cis-2-trans-enoyl-CoA isomerase (CTECOAI6), EC 5.3.3.8
   Tetradecenoyl-CoA (n-C14:1CoA) ⇌ Trans-Tetradec-2-enoyl-CoA  (cytosol)
   Genes: WP_091212602.1 or WP_091215620.1 or WP_091215727.1 or WP_091217193.1 or WP_091223494.1

11. 3-hydroxyacyl-CoA dehydratase (3-hydroxytetradecanoyl-CoA) (ECOAH6), EC 4.2.1.74
   (S)-3-Hydroxytetradecanoyl-CoA ⇌ H2O + Trans-Tetradec-2-enoyl-CoA  (cytosol)
   Genes: WP_091212602.1 or WP_091215620.1 or WP_091215727.1 or WP_091216643.1 or WP_091216922.1 or WP_091217193.1

12. Acyl-CoA dehydrogenase (octadecanoyl-CoA) (ACOAD8f)
   FAD + Stearoyl-CoA (n-C18:0CoA) ⇌ FADH2 + Trans-Octadec-2-enoyl-CoA  (cytosol)
   Genes: WP_091215617.1 or WP_091215852.1 or WP_091217418.1 or WP_091221139.1 or WP_091224467.1

13. 3-cis-2-trans-enoyl-CoA isomerase (CTECOAI8), EC 5.3.3.8
   Octadecenoyl-CoA (n-C18:1CoA) ⇌ Trans-Octadec-2-enoyl-CoA  (cytosol)
   Genes: WP_091212602.1 or WP_091215620.1 or WP_091215727.1 or WP_091217193.1 or WP_091223494.1

14. 3-hydroxyacyl-CoA dehydratase (3-hydroxyoctadecanoyl-CoA) (ECOAH8), EC 4.2.1.134
   (S)-3-Hydroxyoctadecanoyl-CoA ⇌ H2O + Trans-Octadec-2-enoyl-CoA  (cytosol)
   Genes: WP_091212602.1 or WP_091215620.1 or WP_091215727.1 or WP_091216922.1 or WP_091217193.1

15. 3-cis-2-trans-enoyl-CoA isomerase (CTECOAI7), EC 5.3.3.8
   Hexadecenoyl-CoA (n-C16:1CoA) ⇌ Trans-Hexadec-2-enoyl-CoA  (cytosol)
   Genes: WP_091212602.1 or WP_091215620.1 or WP_091215727.1 or WP_091217193.1 or WP_091223494.1

16. Acyl-CoA dehydrogenase (hexadecanoyl-CoA) (ACOAD7f), EC 1.3.99.3
   FAD + Palmitoyl-CoA (n-C16:0CoA) ⇌ FADH2 + Trans-Hexadec-2-enoyl-CoA  (cytosol)
   Genes: WP_091215617.1 or WP_091215852.1 or WP_091217418.1 or WP_091221139.1 or WP_091224467.1

17. 3-hydroxyacyl-CoA dehydratase (3-hydroxyhexadecanoyl-CoA) (ECOAH7), EC 4.2.1.74
   (S)-3-Hydroxyhexadecanoyl-CoA ⇌ H2O + Trans-Hexadec-2-enoyl-CoA  (cytosol)
   Genes: WP_091212602.1 or WP_091215620.1 or WP_091215727.1 or WP_091216643.1 or WP_091216922.1 or WP_091217193.1

18. Acetyl-CoA C-acetyltransferase (ACACT1r), EC 2.3.1.9
   2 Acetyl-CoA ⇌ Acetoacetyl-CoA + CoA  (cytosol)
   Genes: WP_091212635.1 or WP_091216924.1 or WP_091222842.1 or WP_091223144.1 or WP_091223287.1

19. 3-hydroxyacyl-CoA dehydrogenase (acetoacetyl-CoA) (HACD1), EC 1.1.1.35
   Acetoacetyl-CoA + H+ + NADH ⇌ (S)-3-Hydroxybutanoyl-CoA + NAD+  (cytosol)
   Genes: WP_091212648.1 or WP_091215906.1 or WP_091216922.1

20. 3-hydroxyacyl-CoA dehydrogenase (acetoacetyl-CoA) (HACD1i), EC 1.1.1.35
   (S)-3-Hydroxybutanoyl-CoA + NAD+ → Acetoacetyl-CoA + H+ + NADH  (cytosol)
   Genes: WP_091213038.1 or WP_091216922.1 or WP_091223494.1

21. 3-ketoacyl-CoA thiolase (KAT1), EC 2.3.1.9
   Acetoacetyl-CoA + CoA → 2 Acetyl-CoA  (cytosol)
   Genes: WP_091223144.1 or WP_091223287.1

22. Acetyl-CoA C-acyltransferase (butanoyl-CoA) (r) (ACACT2r), EC 2.3.1.9
   Acetyl-CoA + Butanoyl-CoA ⇌ 3-Oxohexanoyl-CoA + CoA  (cytosol)
   Genes: WP_091216924.1 or WP_091222842.1 or WP_091223144.1 or WP_091223287.1

23. 3-hydroxyacyl-CoA dehydrogenase (3-oxohexanoyl-CoA) (HACD2), EC 1.1.1.35
   3-Oxohexanoyl-CoA + H+ + NADH ⇌ (S)-3-Hydroxyhexanoyl-CoA + NAD+  (cytosol)
   Genes: WP_091212648.1 or WP_091215906.1 or WP_091216922.1

24. 3-hydroxyacyl-CoA dehydrogenase (3-oxohexanoyl-CoA) (HACD2i), EC 1.1.1.35
   (S)-3-Hydroxyhexanoyl-CoA + NAD+ → 3-Oxohexanoyl-CoA + H+ + NADH  (cytosol)
   Genes: WP_091213038.1 or WP_091216922.1 or WP_091223494.1

25. Acetyl-CoA C-acyltransferase (hexanoyl-CoA) (r) (ACACT3r), EC 2.3.1.9
   Acetyl-CoA + Hexanoyl-CoA (n-C6:0CoA) ⇌ 3-Oxooctanoyl-CoA + CoA  (cytosol)
   Genes: WP_091216924.1 or WP_091222842.1 or WP_091223144.1 or WP_091223287.1

26. 3-hydroxyacyl-CoA dehydrogenase (3-oxooctanoyl-CoA) (HACD3), EC 1.1.1.35
   3-Oxooctanoyl-CoA + H+ + NADH ⇌ (S)-3-Hydroxyoctanoyl-CoA + NAD+  (cytosol)
   Genes: WP_091212648.1 or WP_091215906.1 or WP_091216922.1

27. 3-hydroxyacyl-CoA dehydrogenase (3-oxooctanoyl-CoA) (HACD3i), EC 1.1.1.35
   (S)-3-Hydroxyoctanoyl-CoA + NAD+ → 3-Oxooctanoyl-CoA + H+ + NADH  (cytosol)
   Genes: WP_091213038.1 or WP_091216922.1 or WP_091223494.1

28. Acetyl-CoA C-acyltransferase (octanoyl-CoA) (r) (ACACT4r), EC 2.3.1.9
   Acetyl-CoA + Octanoyl-CoA (n-C8:0CoA) ⇌ 3-Oxodecanoyl-CoA + CoA  (cytosol)
   Genes: WP_091216924.1 or WP_091222842.1 or WP_091223144.1 or WP_091223287.1

29. 3-hydroxyacyl-CoA dehydrogenase (3-oxodecanoyl-CoA) (HACD4), EC 1.1.1.35
   3-Oxodecanoyl-CoA + H+ + NADH ⇌ (S)-3-Hydroxydecanoyl-CoA + NAD+  (cytosol)
   Genes: WP_091212648.1 or WP_091215906.1 or WP_091216922.1

30. 3-hydroxyacyl-CoA dehydratase (3-hydroxydecanoyl-CoA) (ECOAH4), EC 4.2.1.74
   (S)-3-Hydroxydecanoyl-CoA ⇌ Trans-Dec-2-enoyl-CoA + H2O  (cytosol)
   Genes: WP_091212602.1 or WP_091215620.1 or WP_091215727.1 or WP_091216643.1 or WP_091216922.1 or WP_091217193.1

31. Acyl-CoA dehydrogenase (decanoyl-CoA) (ACOAD4f), EC 1.3.99.3
   Decanoyl-CoA (n-C10:0CoA) + FAD ⇌ Trans-Dec-2-enoyl-CoA + FADH2  (cytosol)
   Genes: WP_091215617.1 or WP_091215852.1 or WP_091217418.1 or WP_091221139.1 or WP_091224467.1

32. 3-hydroxyacyl-CoA dehydrogenase (3-oxodecanoyl-CoA) (HACD4i), EC 1.1.1.35
   (S)-3-Hydroxydecanoyl-CoA + NAD+ → 3-Oxodecanoyl-CoA + H+ + NADH  (cytosol)
   Genes: WP_091213038.1 or WP_091216922.1 or WP_091223494.1

33. Acetyl-CoA C-acyltransferase (dodecanoyl-CoA) (r) (ACACT6r), EC 2.3.1.9
   Acetyl-CoA + Dodecanoyl-CoA (n-C12:0CoA) ⇌ 3-Oxotetradecanoyl-CoA + CoA  (cytosol)
   Genes: WP_091216924.1 or WP_091222842.1 or WP_091223144.1 or WP_091223287.1

34. 3-hydroxyacyl-CoA dehydrogenase (3-oxotetradecanoyl-CoA) (HACD6), EC 1.1.1.35
   3-Oxotetradecanoyl-CoA + H+ + NADH ⇌ (S)-3-Hydroxytetradecanoyl-CoA + NAD+  (cytosol)
   Genes: WP_091212648.1 or WP_091215906.1 or WP_091216922.1

35. 3-hydroxyacyl-CoA dehydrogenase (3-oxotetradecanoyl-CoA) (HACD6i), EC 1.1.1.35
   (S)-3-Hydroxytetradecanoyl-CoA + NAD+ → 3-Oxotetradecanoyl-CoA + H+ + NADH  (cytosol)
   Genes: WP_091213038.1 or WP_091216922.1 or WP_091223494.1

36. Acetyl-CoA C-acyltransferase (tetradecanoyl-CoA) (r) (ACACT7r), EC 2.3.1.9
   Acetyl-CoA + Tetradecanoyl-CoA (n-C14:0CoA) ⇌ 3-Oxohexadecanoyl-CoA + CoA  (cytosol)
   Genes: WP_091216924.1 or WP_091222842.1 or WP_091223144.1 or WP_091223287.1

37. 3-hydroxyacyl-CoA dehydrogenase (3-oxohexadecanoyl-CoA) (HACD7), EC 1.1.1.35
   3-Oxohexadecanoyl-CoA + H+ + NADH ⇌ (S)-3-Hydroxyhexadecanoyl-CoA + NAD+  (cytosol)
   Genes: WP_091212648.1 or WP_091215906.1 or WP_091216922.1

38. 3-hydroxyacyl-CoA dehydrogenase (3-oxohexadecanoyl-CoA) (HACD7i), EC 1.1.1.35
   (S)-3-Hydroxyhexadecanoyl-CoA + NAD+ → 3-Oxohexadecanoyl-CoA + H+ + NADH  (cytosol)
   Genes: WP_091213038.1 or WP_091216922.1 or WP_091223494.1

39. Acetyl-CoA acyltransferase (hexadecanoyl-CoA), (r) (ACACT8r)
   3-Oxooctadecanoyl-CoA + CoA ⇌ Acetyl-CoA + Palmitoyl-CoA (n-C16:0CoA)  (cytosol)
   Genes: WP_091216924.1 or WP_091222842.1 or WP_091223144.1 or WP_091223287.1

40. Acetyl-CoA carboxylase (ACCOAC), EC 6.4.1.2
   Acetyl-CoA + ATP + Bicarbonate → ADP + H+ + Malonyl-CoA + Phosphate  (cytosol)
   Genes: WP_091213133.1 and WP_091223784.1

41. Malonyl-CoA-ACP transacylase (MCOATA), EC 2.3.1.86
   Acyl carrier protein + Malonyl-CoA ⇌ CoA + Malonyl-[acyl-carrier protein]  (cytosol)
   Genes: WP_091221334.1 or WP_091223890.1 or (WP_091213973.1 and WP_091221334.1)

42. Beta-ketoacyl-ACP synthase (KAS14), EC 2.3.1.86
   Acetyl-ACP + H+ + Malonyl-[acyl-carrier protein] → Acyl carrier protein + Acetoacetyl-ACP + CO2  (cytosol)
   Genes: WP_091215148.1 or WP_091217245.1 or WP_091221330.1

43. Acetyl-CoA ACP transacylase (ACOATA), EC 2.3.1.86
   Acyl carrier protein + Acetyl-CoA ⇌ Acetyl-ACP + CoA  (cytosol)
   Genes: WP_091215148.1 or WP_091217245.1 or WP_091221330.1 or (WP_091213973.1 and WP_091215148.1)

44. Beta-ketoacyl-ACP synthase (2) (KAS15), EC 2.3.1.180
   Acetyl-CoA + H+ + Malonyl-[acyl-carrier protein] → Acetoacetyl-ACP + CO2 + CoA  (cytosol)
   Genes: WP_091215148.1 or WP_091217245.1 or WP_091221330.1

45. 3-hydroxy-myristoyl-ACP synthesis (KAS16)
   Dodecanoyl-ACP (n-C12:0ACP) + 2 H+ + Malonyl-[acyl-carrier protein] + NADPH → (R)-3-Hydroxytetradecanoyl-[acyl-carrier protein] + Acyl carrier protein + CO2 + NADP+  (cytosol)
   Genes: WP_091214955.1 and WP_091221330.1

46. Malonyl-ACP decarboxylase (MACPD), EC 4.1.1.87
   H+ + Malonyl-[acyl-carrier protein] → Acetyl-ACP + CO2  (cytosol)
   Genes: WP_091215148.1 or WP_091221330.1

47. Acetyl-CoA C-acyltransferase (decanoyl-CoA) (r) (ACACT5r), EC 2.3.1.9
   3-Oxododecanoyl-CoA + CoA → Acetyl-CoA + Decanoyl-CoA (n-C10:0CoA)  (cytosol)
   Genes: WP_091216924.1 or WP_091222842.1 or WP_091223144.1 or WP_091223287.1

48. 3-hydroxyacyl-CoA dehydrogenase (3-oxododecanoyl-CoA) (HACD5), EC 1.1.1.35
   3-Oxododecanoyl-CoA + H+ + NADH ⇌ (S)-3-Hydroxydodecanoyl-CoA + NAD+  (cytosol)
   Genes: WP_091212648.1 or WP_091215906.1 or WP_091216922.1

49. 3-hydroxyacyl-CoA dehydrogenase (3-oxododecanoyl-CoA) (HACD5i), EC 1.1.1.35
   (S)-3-Hydroxydodecanoyl-CoA + NAD+ → 3-Oxododecanoyl-CoA + H+ + NADH  (cytosol)
   Genes: WP_091213038.1 or WP_091216922.1 or WP_091223494.1

50. 3-hydroxyacyl-CoA dehydrogenase (3-oxooctadecanoyl-CoA), peroxisomal (HACD8), EC 1.1.1.35
   3-Oxooctadecanoyl-CoA + H+ + NADH ⇌ (S)-3-Hydroxyoctadecanoyl-CoA + NAD+  (cytosol)
   Genes: WP_091212648.1 or WP_091215906.1 or WP_091216922.1

51. 3-hydroxyacyl-CoA dehydrogenase (3-oxooctadecanoyl-CoA) (HACD8i), EC 1.1.1.35
   (S)-3-Hydroxyoctadecanoyl-CoA + NAD+ → 3-Oxooctadecanoyl-CoA + H+ + NADH  (cytosol)
   Genes: WP_091216922.1 or WP_091223494.1

Genes: WP_091212635.1, WP_091216924.1, WP_091222842.1, WP_091223144.1, WP_091223287.1, WP_091213133.1, WP_091223784.1, WP_091215617.1, WP_091215852.1, WP_091217418.1, WP_091221139.1, WP_091222436.1, WP_091224467.1, WP_091215148.1, WP_091217245.1, WP_091221330.1, WP_091213973.1, WP_091212602.1, WP_091215620.1, WP_091215727.1, WP_091217193.1, WP_091223494.1, WP_091216922.1, WP_091216643.1, WP_091212648.1, WP_091215906.1, WP_091213038.1, WP_091214955.1, WP_091221334.1, WP_091223890.1